# Protein homeostasis > ubiquitin-proteasome system > ubiquitin-fold protein conjugation > Cullin-based ubiquitylation complexes > SKP1-CUL1-FBX (SCF) E3 ubiquitin ligase complexes

Organism: Digitaria exilis
Source: MapMan bin assignment (PLAZA 5.0)

Protein homeostasis > ubiquitin-proteasome system > ubiquitin-fold protein conjugation > Cullin-based ubiquitylation complexes > SKP1-CUL1-FBX (SCF) E3 ubiquitin ligase complexes > scaffold component CUL1/CUL2 (6):
- Dexi5A01G0015800
- Dexi3A01G0011460
- Dexi5A01G0015810
- Dexi5B01G0016000
- Dexi3B01G0011540
- Dexi5B01G0015990

Protein homeostasis > ubiquitin-proteasome system > ubiquitin-fold protein conjugation > Cullin-based ubiquitylation complexes > SKP1-CUL1-FBX (SCF) E3 ubiquitin ligase complexes > target protein binding component SKP1/ASK1 (21):
- Dexi1A01G0000310
- Dexi2A01G0024500
- Dexi2A01G0024520
- Dexi2B01G0023230
- Dexi3A01G0022770
- Dexi3A01G0022780
- Dexi3B01G0023480
- Dexi3B01G0023490
- Dexi4A01G0002240
- Dexi4A01G0019850
- Dexi4A01G0019880
- Dexi4B01G0002360
- Dexi4B01G0019360
- Dexi4B01G0019390
- Dexi6B01G0006280
- Dexi8B01G0008730
- Dexi9A01G0022550
- Dexi9A01G0049610
- Dexi9B01G0022000
- Dexi9B01G0049140
- DexiUA01G0006010

Protein homeostasis > ubiquitin-proteasome system > ubiquitin-fold protein conjugation > Cullin-based ubiquitylation complexes > SKP1-CUL1-FBX (SCF) E3 ubiquitin ligase complexes > UBQ-E2-recruiting component RBX1 (1):
- Dexi1A01G0024820

Protein homeostasis > ubiquitin-proteasome system > ubiquitin-fold protein conjugation > Cullin-based ubiquitylation complexes > SKP1-CUL1-FBX (SCF) E3 ubiquitin ligase complexes > F-BOX substrate adaptor activities (58):
Dexi1A01G0028590, Dexi1B01G0026840, Dexi2A01G0019420, Dexi2A01G0030170, Dexi2A01G0032160, Dexi2A01G0035800, Dexi2B01G0018210, Dexi2B01G0029130, Dexi2B01G0034520, Dexi3A01G0000460, Dexi3A01G0012970, Dexi3A01G0023450, Dexi3A01G0026060, Dexi3A01G0026070, Dexi3A01G0032040, Dexi3A01G0034570, Dexi3B01G0000510, Dexi3B01G0013250, Dexi3B01G0019850, Dexi3B01G0024130, Dexi3B01G0033490, Dexi3B01G0036320, Dexi4A01G0004930, Dexi4A01G0023090, Dexi4B01G0022600,
Dexi5A01G0013310, Dexi5A01G0030100, Dexi5A01G0034430, Dexi5B01G0013570, Dexi5B01G0030420, Dexi5B01G0034500, Dexi6A01G0009680, Dexi6A01G0016640, Dexi6A01G0017350, Dexi6B01G0007350, Dexi6B01G0008520, Dexi6B01G0014420, Dexi7A01G0006630, Dexi7A01G0007980, Dexi7A01G0011880, Dexi7B01G0007570, Dexi8A01G0000500, Dexi8A01G0009060, Dexi8A01G0017010, Dexi8B01G0000470, Dexi8B01G0007950, Dexi8B01G0015270, Dexi9A01G0015900, Dexi9A01G0020720, Dexi9A01G0022530,
Dexi9A01G0042260, Dexi9A01G0047840, Dexi9B01G0012500, Dexi9B01G0020310, Dexi9B01G0021980, Dexi9B01G0047260, DexiUA01G0013480, DexiUA01G0021740

Protein homeostasis > ubiquitin-proteasome system > ubiquitin-fold protein conjugation > Cullin-based ubiquitylation complexes > SKP1-CUL1-FBX (SCF) E3 ubiquitin ligase complexes > adaptor protein exchange factor (CAND1) (2):
Dexi1A01G0005300 Dexi1B01G0005020

Identifier: 19.2.2.8.1
Parent bin: Protein homeostasis > ubiquitin-proteasome system > ubiquitin-fold protein conjugation > Cullin-based ubiquitylation complexes
Child terms with annotated genes: Protein homeostasis > ubiquitin-proteasome system > ubiquitin-fold protein conjugation > Cullin-based ubiquitylation complexes > SKP1-CUL1-FBX (SCF) E3 ubiquitin ligase complexes > scaffold component CUL1/CUL2 (6); Protein homeostasis > ubiquitin-proteasome system > ubiquitin-fold protein conjugation > Cullin-based ubiquitylation complexes > SKP1-CUL1-FBX (SCF) E3 ubiquitin ligase complexes > target protein binding component SKP1/ASK1 (21); Protein homeostasis > ubiquitin-proteasome system > ubiquitin-fold protein conjugation > Cullin-based ubiquitylation complexes > SKP1-CUL1-FBX (SCF) E3 ubiquitin ligase complexes > UBQ-E2-recruiting component RBX1 (1); Protein homeostasis > ubiquitin-proteasome system > ubiquitin-fold protein conjugation > Cullin-based ubiquitylation complexes > SKP1-CUL1-FBX (SCF) E3 ubiquitin ligase complexes > F-BOX substrate adaptor activities (58); Protein homeostasis > ubiquitin-proteasome system > ubiquitin-fold protein conjugation > Cullin-based ubiquitylation complexes > SKP1-CUL1-FBX (SCF) E3 ubiquitin ligase complexes > adaptor protein exchange factor (CAND1) (2)
